One subsystem of 67829.4 (emmamglass/ProbioticsAndWomensHealth), a genome-scale metabolic model of Citrobacter murliniae: 12 reactions and 26 genes.
The model file names no subsystems; reactions are grouped by the subsystem or pathway that their identifiers have in BiGG, VMH, KEGG or MetaCyc, so a group may be only a fragment of its pathway.
The model names genes by KEGG entries, such as cfm:BJL90_18620. These are probably homologs, not this organism's own genes.

reaction | equation | compartment | EC | gene rule | PMID
2-Aminoadipic Aminotransferase | 2-Oxoglutarate + L-2-Aminoadipate ⇌ 2-Oxoadipate + L-Glutamate | cytosol | 2.6.1.39 | cfm:BJL90_18620 or sti:Sthe_2225 or dgi:Desgi_0526 or mas:Mahau_2250 or rhz:RHPLAN_47570 or dfg:B0537_08970 or dor:Desor_4581 or ctm:Cabther_A1999 | -
N-Succinyl-L-2,6-Diaminoheptanedioate:2-Oxoglutarate Amino-Transferase | 2-Oxoglutarate + N-Succinyl-L-2,6-diaminopimelate ⇌ L-Glutamate + N-Succinyl-L-2-amino-6-oxopimelate | cytosol | 2.6.1.17 | cfq:C2U38_01100 | -
Succinyl-Coa:2,3,4,5-Tetrahydropyridine-2,6-Dicarboxylate N-Succinyltransferase | tetrahydrodipicolinate + H2O + Succinyl-CoA ⇌ N-Succinyl-L-2-amino-6-oxopimelate + CoA | cytosol | 2.3.1.117 | slau:SLA_1436 or cyo:CD187_19655 | -
N-Succinyl-LL-2,6-diaminoheptanedioate amidohydrolase | N-Succinyl-L-2,6-diaminopimelate + H2O ⇌ LL-2,6-Diaminopimelate + Succinate | cytosol | 3.5.1.18 | haer:DU502_09795 or tli:Tlie_0019 or cwe:CO701_05510 | -
DAPE | LL-2,6-Diaminopimelate ⇌ meso-2,6-Diaminopimelate | cytosol | 5.1.1.7 | cif:AL515_01710 | -
DAP-decarboxylase | meso-2,6-Diaminopimelate + H+ → CO2 + L-Lysine | cytosol | 4.1.1.20 | barn:D1092_01045 or cpot:FOB25_15980 | -
Udp-N-Acetylmuramoyl-L-Alanyl-D-Glutamate:(L)-Meso-2,6-Diaminoheptanedioate Gamma-Ligase (Adp-Forming) | ATP + meso-2,6-Diaminopimelate + UDP-N-acetylmuramoyl-L-alanyl-D-glutamate → UDP-N-acetylmuramoyl-L-alanyl-D-gamma-glutamyl-meso-2-6-diaminopimelate + ADP + Phosphate + H+ | cytosol | 6.3.2.13 | cwe:CO701_17980 | -
UDP-N-acetylmuramoyl-L-alanyl-D-glutamyl-meso-2,6-diaminopimeloyl-D-alanyl-D-alanine synthetase | UDP-N-acetylmuramoyl-L-alanyl-D-gamma-glutamyl-meso-2-6-diaminopimelate + ATP + Ala-Ala ⇌ ADP + Phosphate + H+ + UDP-N-acetylmuramoyl-L-alanyl-D-glutamyl-6-carboxy-L-lysyl-D-alanyl- D-alanine | cytosol | 6.3.2.10, 6.3.2.15 | cbra:A6J81_12950 or hmo:HM1_1592 or kim:G3T16_04170 or halk:CUU95_12670 | -
Ll-Dap Aminotransferase | 2-Oxoglutarate + LL-2,6-Diaminopimelate → H2O + L-Glutamate + H+ + tetrahydrodipicolinate | cytosol | 2.6.1.83 | mhaz:BHR79_06720 | -
Acetyl-CoA:L-2,3,4,5-tetrahydrodipicolinate N2-acetyltransferase | H2O + Acetyl-CoA + tetrahydrodipicolinate ⇌ L-2-Acetamido-6-oxopimelate + CoA | cytosol | 2.3.1.89 | fre:Franean1_5884 or fsy:FsymDg_1057 | -
(S)-2,3,4,5-tetrahydropyridine-2,6-dicarboxylate:NAD(P)+ oxidoreductase | NAD + tetrahydrodipicolinate ⇌ Dihydrodipicolinate + NADH + H+ | cytosol | 1.3.1.26 | cfd:CFNIH1_09865 | -
(S)-2,3,4,5-tetrahydropyridine-2,6-dicarboxylate:NAD(P)+ oxidoreductase | NADP + tetrahydrodipicolinate ⇌ NADPH + H+ + Dihydrodipicolinate | cytosol | 1.3.1.26 | cfd:CFNIH1_09865 | -

Subsystem: Lysine biosynthesis